Lipopolysaccharide biosynthesis in Evtepia gabavorous
Subsystem of 2211183.3 (emmamglass/ProbioticsAndWomensHealth), a genome-scale metabolic model of Evtepia gabavorous. It holds 3 reactions and 3 genes.
The model file names no subsystems; reactions are grouped by the subsystem or pathway that their identifiers have in BiGG, VMH, KEGG or MetaCyc, so a group may be only a fragment of its pathway.
Identifiers like btrh:F543_17070 are KEGG genes, often of other species, which seem to stand in for this genome's matching genes.

reaction | equation | compartment | EC | gene rule | PMID
Endotoxin Synthesis (myristoyl transferase) | kdo2-lipid a + ACP ⇌ Lauroyl-KDO2-lipid IV(A) + Myristoyl-ACP | cytosol | 2.3.1.- | btrh:F543_17070 | -
CTP:3-deoxy-D-manno-octulosonate cytidylyltransferase | KDO + CTP → CMP-KDO + PPi + H+ | cytosol | 2.7.7.38 | lyj:FKV23_08795 | -
Udp-2,3-Bis(3-Hydroxytetradecanoyl)Glucosamine:2,3-Bis-(3-Hydroxytetradecanoyl)-Alpha-D-Glucosaminyl-1-Phosphate 2,3-Bis(3-Hydroxytetradecanoyl)-Glucosaminyltransferase | UDP-2,3-bis(3-hydroxytetradecanoyl)glucosamine + Lipid X ⇌ Lipid A disaccharide + UDP | cytosol | 2.4.1.182 | bacc:BRDCF_p905 | -